Organism: Ameiurus melas. Proteins placed by automatic annotation (unreviewed entries).

Sub-pathway: phosphatidylethanolamine from CDP-diacylglycerol
Step 2 of 2: phosphatidylserine decarboxylase (EC 4.1.1.65). Genes: PISD (AMELA_G00252790, A0A7J5ZR19)
  a 1,2-diacyl-sn-glycero-3-phospho-L-serine + H(+) = a 1,2-diacyl-sn-glycero-3-phosphoethanolamine + CO2 [RHEA:20828]

Not placed at a step:
Other members. Genes: AMELA_G00001870 (A0A7J6BE96), AMELA_G00023030 (A0A7J6BET3)

Pathway: phosphatidylethanolamine biosynthesis (phospholipid metabolism) in Ameiurus melas.
